2763666.3 (emmamglass/ProbioticsAndWomensHealth): Inositol phosphate metabolism
Organism: Zhenhengia yiwuensis
4 reactions and 14 genes.
The model file names no subsystems; reactions are grouped by the subsystem or pathway that their identifiers have in BiGG, VMH, KEGG or MetaCyc, so a group may be only a fragment of its pathway.
Gene identifiers with a prefix, such as crs:FQB35_04075, appear to be sequence matches in KEGG and can belong to other species.

- (+)-chiro-inositol + NAD ⇌ (2R,3R,4S,5S,6R)-2,3,4,5,6-pentahydroxycyclohexanone + NADH + H+ in the cytosol. D-Chiro-Inositol:Nad+ Oxidoreductase (EC 1.1.1.18, 1.1.1.369), encoded by crs:FQB35_04075 or muh:HYN43_022425 or lpl:lp_3605 or pchi:PC41400_10920.
- scyllo-Inositol + NADP ⇌ NADPH + H+ + 2-Inosose in the cytosol. scyllo-inositol:NADP+ oxidoreductase (EC 1.1.1.-, 1.1.1.371), encoded by jeh:EJN90_07965 or lwe:lwe2175 or lmoq:LM6179_2937 or vbc:C5Q97_15545.
- 2-Inosose → DKDI + H2O in the cytosol. 2,4,6/3,5-Pentahydroxycyclohexanone hydro-lyase (EC 4.2.1.44), encoded by vne:CFK40_03845 or add:HUW48_22575 or vsh:BSZ05_13590 or bkw:BkAM31D_16265 or sagu:CDO87_05560.
- Inositol 1,3,4,5-tetrakisphosphate + H2O ⇌ Ins(1,4,5)P3 + Phosphate in the cytosol. Inositol-1,3,4,5-Tetrakisphosphate 3-Phosphatase (EC 3.1.3.62), encoded by fmo:C4N19_07540.